Phospholipid biosynthesis in Candidatus Fukatsuia symbiotica 5D

Genome GCF_003122425.1 (Gammaproteobacteria); 6 of 8 orthologous groups present.

- PlsC, 1-acyl-sn-glycerol-3-phosphate acyltransferase (COG0204; EC 2.3.1.51): CCS41_RS08655 (WP_072549731.1, 242 aa)
- CdsA, CDP-diglyceride synthetase (COG0575; EC 2.7.7.41): CCS41_RS12265 (WP_072550720.1, 282 aa)
- Cls, Phosphatidylserine/phosphatidylglycerophosphate/cardiolipin synthase (COG1502; EC 2.7.8.8): CCS41_RS00730 (WP_072549907.1, 486 aa), CCS41_RS12980 (WP_072550585.1, 451 aa), CCS41_RS15370 (WP_119798025.1, 165 aa)
- Psd, Phosphatidylserine decarboxylase (COG0688; EC 4.1.1.65): CCS41_RS01450 (WP_072551109.1, 293 aa)
- PgsA, Phosphatidylglycerophosphate synthase (COG0558; EC 2.7.8.5): CCS41_RS07110 (WP_072551128.1, 181 aa)
- PgpA, Phosphatidylglycerophosphatase A (COG1267; EC 3.1.3.27): CCS41_RS13280 (WP_072550455.1, 158 aa)
Not found in this genome: PlsB (COG2937), PgpB (COG0671)
